Flagellar assembly - Porphyromonas crevioricanis
KEGG pathway pcre02040
Organism: Porphyromonas crevioricanis (Prokaryotes > Bacteria > Bacteroidota > Porphyromonas)
The steps and any description are KEGG's general ones. This genome's genes are matched to them by orthology.
Class: Cellular Processes > Cell motility

Genes
- rpoD (NCTC12858_00042): RNA polymerase sigma factor rpoD [K03086]
- NCTC12858_00862: RNA polymerase factor sigma-54 [K03092]
